L-histidine biosynthesis in Corynebacterium urogenitale

Class: Amino-acid biosynthesis. Proteins placed by automatic annotation (unreviewed entries).

Sub-pathway: L-histidine from 5-phospho-alpha-D-ribose 1-diphosphate
Step 1 of 9: ATP phosphoribosyltransferase (EC 2.4.2.17). Genes: hisG (CUROG_04830, A0A5J6Z5E4)
  1-(5-phospho-beta-D-ribosyl)-ATP + diphosphate = 5-phospho-alpha-D-ribose 1-diphosphate + ATP [RHEA:18473]
Step 2 of 9: phosphoribosyl-ATP diphosphatase (EC 3.6.1.31). Genes: hisE (CUROG_04835, A0A5J6ZAH1)
  1-(5-phospho-beta-D-ribosyl)-ATP + H2O = 1-(5-phospho-beta-D-ribosyl)-5'-AMP + diphosphate + H(+) [RHEA:22828]
Step 3 of 9: phosphoribosyl-AMP cyclohydrolase (EC 3.5.4.19); phosphoribosyl-ATP diphosphatase (EC 3.6.1.31). Genes: hisI (CUROG_04090, A0A5J6Z9I6)
  1-(5-phospho-beta-D-ribosyl)-5'-AMP + H2O = 1-(5-phospho-beta-D-ribosyl)-5-[(5-phospho-beta-D-ribosylamino)methylideneamino]imidazole-4-carboxamide [RHEA:20049]
  1-(5-phospho-beta-D-ribosyl)-ATP + H2O = 1-(5-phospho-beta-D-ribosyl)-5'-AMP + diphosphate + H(+) [RHEA:22828]
Step 4 of 9: 1-(5-phosphoribosyl)-5-[(5-phosphoribosylamino)methylideneamino]imidazole-4-carboxamide isomerase (EC 5.3.1.16). Genes: priA1 (CUROG_04075, A0A5J6Z5F2)
  1-(5-phospho-beta-D-ribosyl)-5-[(5-phospho-beta-D-ribosylamino)methylideneamino]imidazole-4-carboxamide = 5-[(5-phospho-1-deoxy-D-ribulos-1-ylimino)methylamino]-1-(5-phospho-beta-D-ribosyl)imidazole-4-carboxamide [RHEA:15469]
Step 5 of 9: imidazole glycerol-phosphate synthase (EC 4.3.2.10). Genes: hisF (CUROG_04085, A0A5J6Z594)
  5-[(5-phospho-1-deoxy-D-ribulos-1-ylimino)methylamino]-1-(5-phospho-beta-D-ribosyl)imidazole-4-carboxamide + L-glutamine = D-erythro-1-(imidazol-4-yl)glycerol 3-phosphate + 5-amino-1-(5-phospho-beta-D-ribosyl)imidazole-4-carboxamide + L-glutamate + H(+) [RHEA:24793]
Step 5 of 9: imidazole glycerol-phosphate synthase (EC 4.3.2.10); glutaminase (EC 3.5.1.2). Genes: hisH (CUROG_04070, A0A5J6Z940)
  5-[(5-phospho-1-deoxy-D-ribulos-1-ylimino)methylamino]-1-(5-phospho-beta-D-ribosyl)imidazole-4-carboxamide + L-glutamine = D-erythro-1-(imidazol-4-yl)glycerol 3-phosphate + 5-amino-1-(5-phospho-beta-D-ribosyl)imidazole-4-carboxamide + L-glutamate + H(+) [RHEA:24793]
  L-glutamine + H2O = L-glutamate + NH4(+) [RHEA:15889]
Step 6 of 9: imidazoleglycerol-phosphate dehydratase (EC 4.2.1.19). Genes: hisB (CUROG_04060, A0A5J6Z749)
  D-erythro-1-(imidazol-4-yl)glycerol 3-phosphate = 3-(imidazol-4-yl)-2-oxopropyl phosphate + H2O [RHEA:11040]
Step 7 of 9: histidinol-phosphate transaminase (EC 2.6.1.9). Genes: hisC (CUROG_04055, A0A5J6ZBI2)
  L-histidinol phosphate + 2-oxoglutarate = 3-(imidazol-4-yl)-2-oxopropyl phosphate + L-glutamate [RHEA:23744]
Step 8 of 9: histidinol-phosphatase (EC 3.1.3.15). Genes: hisN (CUROG_02525, A0A5J6Z8C3)
  L-histidinol phosphate + H2O = L-histidinol + phosphate [RHEA:14465]
Step 9 of 9: histidinol dehydrogenase (EC 1.1.1.23). Genes: hisD (CUROG_04050, A0A5J6ZA32)
  L-histidinol + 2 NAD(+) + H2O = L-histidine + 2 NADH + 3 H(+) [RHEA:20641]
